# Cell wall organisation > sporopollenin > export > sporopollenin precursor exporter

Organism: Manihot esculenta
Source: MapMan bin assignment (MapMan store resource 540)

Genes assigned to this bin (1):
- LOC110611191 (ABC transporter G family member 26)

Identifier: 21.8.2.1
Parent bin: Cell wall organisation > sporopollenin > export
